# A6I307
Organism: Rattus norvegicus (translated from human by orthology)
Evidence: text mining, prediction, high-throughput screens or automatic expansion of pathway diagrams; not curated as such by hand
Identifier: A6I307

Text-mined or predicted regulation:
Transcription factors without a cited paper, each regulates transcription of A6I307: A0A8I5ZMQ8 [ENCODE-proximal, PAZAR, DoRothEA confidence D]; Hnf4a [PAZAR, DoRothEA confidence D]; Rad21 [ENCODE-proximal]